1-deoxy-D-xylulose 5-phosphate biosynthesis in Phreatobacter aquaticus

Class: Metabolic intermediate biosynthesis. Proteins placed by automatic annotation (unreviewed entries).

Sub-pathway: 1-deoxy-D-xylulose 5-phosphate from D-glyceraldehyde 3-phosphate and pyruvate
Step 1 of 1: 1-deoxy-D-xylulose-5-phosphate synthase (EC 2.2.1.7). Genes: dxs (E8L99_11800, A0A4D7QGM3)
  D-glyceraldehyde 3-phosphate + pyruvate + H(+) = 1-deoxy-D-xylulose 5-phosphate + CO2 [RHEA:12605]
